Urea degradation in Streptomyces vietnamensis

Class: Nitrogen metabolism. Proteins placed by automatic annotation (unreviewed entries).

Sub-pathway: CO(2) and NH(3) from urea (urease route)
Step 1 of 1: urease (EC 3.5.1.5). Genes: ureB (SVTN_05575, A0A0B5HPB7), ureA (SVTN_05580, A0A0B5HTZ5), ureC (SVTN_26770, A0A0B5HZT9), ureC (SVTN_05570, A0A0B5I6P4), SVTN_26765 (A0A0B5IGF9), SVTN_34545 (A0A0B5IJY4), ureC (SVTN_34550, A0A0B5INY2)
  urea + 2 H2O + H(+) = hydrogencarbonate + 2 NH4(+) [RHEA:20557]
